Receptor: Pag.A01G000354.1.v3.1
Organism: Populus alba x Populus glandulosa

Ligands in cell-cell communication lists:
1. Pag.A08G001490.1.v3.1: listed by PlantPhoneDB; from orthologs
2. Pag.B08G001396.1.v3.1: listed by PlantPhoneDB; from orthologs
3. Pag.B12G000616.1.v3.1: listed by PlantPhoneDB; from orthologs